D-ribose degradation in Cellulomonas fimi

Class: Carbohydrate metabolism. Proteins placed by automatic annotation (unreviewed entries).

Sub-pathway: D-ribose 5-phosphate from beta-D-ribopyranose
Step 2 of 2: ribokinase (EC 2.7.1.15). Genes: rbsK (HIR71_03105, A0A7Y0QGT8)
  D-ribose + ATP = D-ribose 5-phosphate + ADP + H(+) [RHEA:13697]
